EMBL GEMs Arcobacter cibarius LMG 21996: Galactose metabolism
Organism: Arcobacter cibarius LMG 21996
3 reactions.
The model file names no subsystems; reactions are grouped by the subsystem or pathway that their identifiers have in BiGG, VMH, KEGG or MetaCyc, so a group may be only a fragment of its pathway.

1. Galactose 1 phosphate uridylyltransferase (GALT), EC 2.7.7.64
   Alpha-D-Galactose 1-phosphate + H+ + UTP <=> Diphosphate + UDPgalactose  (cytosol)

2. Beta-glucuronidase (tryptophanyl) (GLCAASE3)
   H2O + Tryptophanyl-beta-D-glucuronide => D-Glucuronate + H+ + L-Tryptophan  (cytosol)

3. Glucuronosyltransferase (tryptophanyl) (GLCURT)
   L-Tryptophan + UDP-D-glucuronate <=> UDP + Tryptophanyl-beta-D-glucuronide  (cytosol)